Organism: Homo sapiens

Components:
1. DTNB (Dystrobrevin beta, UniProt O60941)
2. DMD (Dystrophin, UniProt P11532)
3. UTRN (Utrophin, UniProt P46939)
4. SNTA1 (Alpha-1-syntrophin, UniProt Q13424)
5. SNTB2 (Beta-2-syntrophin, UniProt Q13425)
6. SNTB1 (Beta-1-syntrophin, UniProt Q13884)
7. TAGAP (T-cell activation Rho GTPase-activating protein, UniProt Q8N103)
8. SNTG1 (Gamma-1-syntrophin, UniProt Q9NSN8)
9. SNTG2 (Gamma-2-syntrophin, UniProt Q9NY99)
10. CTNNAL1 (Alpha-catulin, UniProt Q9UBT7)
11. DTNA (Dystrobrevin alpha, UniProt Q9Y4J8)

hu.MAP: huMAP3_06618.1
Evidence: machine learning method evidence used in automatic assertion (ECO:0008004)

Complex: Predicted complex CTNNAL1-DMD-DTNA-DTNB and others
Complex Portal accession: CPX-23644